Membrane Metabolism in Alicyclobacillus mali NBRC 102425
Subsystem of EMBL GEMs Alicyclobacillus mali NBRC 102425, a genome-scale metabolic model of Alicyclobacillus mali NBRC 102425. It holds 9 reactions.
The model file names no subsystems; reactions are grouped by the subsystem or pathway that their identifiers have in BiGG, VMH, KEGG or MetaCyc, so a group may be only a fragment of its pathway.

1. FASm220
   3 H+ + (S)-Methylmalonyl-CoA + 2 NADPH + Arachidic acid → CO2 + CoA + H2O + 2 NADP+ + Methyl behenic acid  (cytosol)

2. FASm240
   3 H+ + (S)-Methylmalonyl-CoA + 2 NADPH + Methyl behenic acid → CO2 + CoA + H2O + 2 NADP+ + Dimethyl lignoceric acid  (cytosol)

3. FASm260
   3 H+ + (S)-Methylmalonyl-CoA + 2 NADPH + Dimethyl lignoceric acid → CO2 + CoA + H2O + 2 NADP+ + Tri-methyl hexacosanoate  (cytosol)

4. FASm280
   3 H+ + (S)-Methylmalonyl-CoA + 2 NADPH + Tri-methyl hexacosanoate → CO2 + CoA + H2O + 2 NADP+ + Tetra-methyl octacosanoate  (cytosol)

5. PDIMAS
   2 H+ + 2 Tetra-methyl octacosanoate + Phthiocerol A → 2 H2O + Phthiocerol dimycocerosate A (Mtb)  (cytosol)

6. PREPTHS
   14 H+ + 2 Malonyl-CoA + 2 (S)-Methylmalonyl-CoA + 10 NADPH + Eicosanoyl-ACP (n-C20:0) → 2 CO2 + 4 CoA + 5 H2O + 10 NADP+ + Phthiocerol precursor bound ACP  (cytosol)

7. PREPHACPH
   H2O + Phthiocerol precursor bound ACP → Acyl carrier protein + H+ + Phthiocerol precursor  (cytosol)

8. PHTHDLS
   H+ + Phthiocerol precursor → CO2 + Phthiodolone  (cytosol)

9. PHTHS
   S-Adenosyl-L-methionine + NADPH + Phthiodolone → S-Adenosyl-L-homocysteine + NADP+ + Phthiocerol A  (cytosol)